KBase model GCF_000026205.1: genome-scale metabolic model of Candidatus Phytoplasma mali

The model has 672 reactions, 684 metabolites and 169 genes. Metabolites by compartment: cytosol 634, extracellular space 50.
The model file names no subsystems; reactions are grouped by the subsystem or pathway that their identifiers have in BiGG, VMH, KEGG or MetaCyc, so a group may be only a fragment of its pathway.

Subsystems (reactions, genes):
- Reactions with no subsystem: 180, 110
- Glycerophospholipid metabolism: 83, 9
- Exchange and demand reactions: 51, 0
- Transport: 34, 14
- Pyrimidine metabolism: 22, 13
- Purine metabolism: 22, 7
- Porphyrin and chlorophyll metabolism: 17, 1
- Ubiquinone and other terpenoid-quinone biosynthesis: 13, 0
- Pantothenate and CoA biosynthesis: 12, 1
- Glycolysis / Gluconeogenesis: 10, 5
- Transport, Inner Membrane: 10, 8
- Terpenoid backbone biosynthesis: 10, 0
- Nicotinate and nicotinamide metabolism: 9, 1
- Riboflavin metabolism: 8, 0
- Arginine and proline metabolism: 7, 0
- Pentose phosphate pathway: 7, 1
- Alanine, aspartate and glutamate metabolism: 7, 1
- Valine, leucine and isoleucine degradation: 7, 0
- Amino sugar and nucleotide sugar metabolism: 7, 0
- Glycine, serine and threonine metabolism: 6, 1
- Cysteine and methionine metabolism: 6, 1
- Inorganic Ion Transport and Metabolism: 5, 3
- Lysine biosynthesis: 5, 0
- Propanoate metabolism: 5, 1
- Glyoxylate and dicarboxylate metabolism: 4, 1
- Pyruvate metabolism: 4, 1
- One carbon pool by folate: 4, 1
- Folate biosynthesis: 4, 0
- Phenylalanine, tyrosine and tryptophan biosynthesis: 4, 0
- Cofactor and Prosthetic Group Biosynthesis: 4, 0
- Histidine metabolism: 4, 0
- Nitrogen metabolism: 4, 0
- Thiamine metabolism: 4, 0
- Vitamin B6 metabolism: 4, 0
- Methane metabolism: 3, 2
- Oxidative Phosphorylation: 3, 1
- Tryptophan metabolism: 3, 0
- Peptidoglycan biosynthesis: 3, 0
- Valine, leucine and isoleucine biosynthesis: 3, 0
- Carbon fixation in photosynthetic organisms: 2, 1
- Glutathione metabolism: 2, 2
- superpathway of chorismate metabolism: 2, 0
- Benzoate degradation: 2, 0
- Ascorbate and aldarate metabolism: 2, 0
- Phenylalanine metabolism: 2, 0
- D-Glutamine and D-glutamate metabolism: 2, 0
- Caffeine metabolism: 2, 0
- Aminobenzoate degradation: 2, 0
- beta-Alanine metabolism: 2, 0
- Citrate cycle (TCA cycle): 2, 0
- Nucleotide Salvage Pathway: 2, 0
- Valine, leucine, and isoleucine metabolism: 2, 0
- Fatty Acid Degradation: 2, 0
- Alternate Carbon Metabolism: 2, 0
- (aminomethyl)phosphonate degradation: 1, 1
- Taurine and hypotaurine metabolism: 1, 1
- Transport, Vacuolar: 1, 0
- superpathway of phospholipid biosynthesis I (bacteria): 1, 2
- Galactose metabolism: 1, 1
- Lipoic acid metabolism: 1, 1
- superoxide radicals degradation: 1, 2
- Lysine degradation: 1, 0
- Fructose and mannose metabolism: 1, 1
- aerobic respiration I (cytochrome c): 1, 1
- Nucleotide Metabolism: 1, 2
- Transport, Outer Membrane Porin: 1, 1
- sedoheptulose bisphosphate bypass: 1, 1
- Pyridoxine Metabolism: 1, 0
- Sulfur metabolism: 1, 0
- 1,2-propanediol biosynthesis from lactate (engineered): 1, 0
- superpathway of branched chain amino acid biosynthesis: 1, 0
- Fatty acid synthesis: 1, 0
- Tyrosine metabolism: 1, 0
- Starch and sucrose metabolism: 1, 0
- Pentose and glucuronate interconversions: 1, 0
- enterobacterial common antigen biosynthesis: 1, 0
- Xylene degradation: 1, 0
- Fatty acid biosynthesis: 1, 0
- superpathway of purine nucleotides de novo biosynthesis II: 1, 0
- Synthesis and degradation of ketone bodies: 1, 0
- heterolactic fermentation: 1, 0
- L-lysine biosynthesis I: 1, 0
- trehalose biosynthesis I: 1, 0
- Threonine and Lysine Metabolism: 1, 0
- Cell wall biosynthesis: 1, 0
- D-Alanine metabolism: 1, 0
- poly(ribitol phosphate) wall teichoic acid biosynthesis I (B. subtilis): 1, 0
- Transport, extracellular: 1, 0
- Alanine and Aspartate Metabolism: 1, 0
- Teichoic acid biosynthesis: 1, 0
- Nucleotides and nucleic acids: 1, 0
- Glycerolipid metabolism: 1, 0
- L-proline biosynthesis II (from arginine): 1, 0
- Cofactor Metabolism: 1, 0
- superpathway of purines degradation in plants: 1, 0
- Biosynthesis of vancomycin group antibiotics: 1, 0
- ATP biosynthesis: 1, 0
- Fatty Acid Metabolism: 1, 0

Biomass reaction GramPositiveBiomass auto biomass: 41.2914 ATP + 0.00793966 NAD + 0.00793966 NADP + 0.00793966 CoA + 0.00793966 FAD + 0.00793966 Pyridoxal phosphate + 0.00793966 S-Adenosyl-L-methionine + 0.261005 L-Glutamate + 0.00793966 Heme + 0.00793966 Mn2+ + 0.409331 Glycine + 0.00793966 Zn2+ + 0.267561 L-Alanine + 0.0424026 GTP + 0.323695 L-Lysine + 0.148326 L-Aspartate + 0.00793966 GSH + 0.00793966 Sulfate + 0.193398 L-Arginine + 0.0261242 CTP + 0.261005 L-Glutamine + 0.216753 L-Serine + 0.00793966 TPP + 0.00793966 Cu2+ + 0.113498 L-Methionine + 0.0282247 UTP + 0.00793966 Ca2+ + 0.0544956 L-Tryptophan + 0.176189 L-Phenylalanine + 41.257 H+ + 0.11104 L-Tyrosine + 0.056954 L-Cysteine + 0.00793966 Tetrahydrofolate + 0.00793966 Cl- + 0.34746 L-Leucine + 0.0211287 dATP + 0.00793966 Putrescine + 0.0819482 L-Histidine + 0.161028 L-Proline + 0.148326 L-Asparagine + 0.00793966 Co2+ + 0.307716 L-Valine + 0.186842 L-Threonine + 0.00793966 Calomide + 0.00793966 10-Formyltetrahydrofolate + 0.00793966 K+ + 0.00793966 Riboflavin + 0.0057526 dGTP + 0.00793966 Mg + 0.00793966 Spermidine + 0.270429 L-Isoleucine + 0.00793966 5-Methyltetrahydrofolate + 0.0057526 dCTP + 0.0211287 TTP + 0.00793966 Siroheme + 0.00180606 Bactoprenyl diphosphate + 0.00793966 Fe2+ + 0.00793966 fe3 + 0.00180606 tcam + 0.00793966 ACP + 0.00793966 2-Demethylmenaquinone 8 + 0.00793966 Menaquinone 8 + 0.00858713 phosphatidylethanolamine dioctadecanoyl + 0.00858713 Phosphatidylglycerol dioctadecanoyl + 0.00793966 Ubiquinone-8 + 0.00180606 Peptidoglycan polymer (n subunits) + 0.00180606 glycerol teichoic acid (n=45), linked, unsubstituted + 0.00180606 glycerol teichoic acid (n=45), linked, D-ala substituted + 0.00180606 glycerol teichoic acid (n=45), linked, glucose substituted + 0.00858713 Diisoheptadecanoylphosphatidylethanolamine + 0.00858713 Dianteisoheptadecanoylphosphatidylethanolamine + 0.00858713 Diisoheptadecanoylphosphatidylglycerol + 0.00858713 Dianteisoheptadecanoylphosphatidylglycerol + 0.00180606 Stearoyllipoteichoic acid (n=24), linked, unsubstituted + 0.00180606 Isoheptadecanoyllipoteichoic acid (n=24), linked, unsubstituted + 0.00180606 Anteisoheptadecanoyllipoteichoic acid (n=24), linked, unsubstituted + 0.00180606 Stearoyllipoteichoic acid (n=24), linked, glucose substituted + 0.00180606 Isoheptadecanoyllipoteichoic acid (n=24), linked, glucose substituted + 0.00180606 Anteisoheptadecanoyllipoteichoic acid (n=24), linked, glucose substituted + 0.00180606 Stearoyllipoteichoic acid (n=24), linked, N-acetyl-D-glucosamine + 0.00180606 Isoheptadecanoyllipoteichoic acid (n=24), linked, N-acetyl-D-glucosamine + 0.00180606 Anteisoheptadecanoyllipoteichoic acid (n=24), linked, N-acetyl-D-glucosamine + 0.00180606 Stearoyllipoteichoic acid (n=24), linked, D-alanine substituted + 0.00180606 Isoheptadecanoyllipoteichoic acid (n=24), linked, D-alanine substituted + 0.00180606 Anteisoheptadecanoyllipoteichoic acid (n=24), linked, D-alanine substituted + 0.00858713 Stearoylcardiolipin (B. subtilis) + 0.00858713 Isoheptadecanoylcardiolipin (B. subtilis) + 0.00858713 Anteisoheptadecanoylcardiolipin (B. subtilis) + Protein biosynthesis + DNA replication + RNA transcription => 45.354 H2O + 41.257 ADP + 41.2491 Phosphate + 0.184909 PPi + 0.00793966 Dimethylbenzimidazole + 0.00793966 Cobinamide + Biomass + 0.00793966 apo-ACP + 0.00722423 Peptidoglycan polymer (n-1 subunits)